Organism: Pajaroellobacter abortibovis. Proteins placed by automatic annotation (unreviewed entries).

Sub-pathway: L-serine from 3-phospho-D-glycerate
Step 2 of 3: phosphoserine transaminase (EC 2.6.1.52). Genes: serC (BCY86_05820, A0A1L6MXX5)
  O-phospho-L-serine + 2-oxoglutarate = 3-phosphooxypyruvate + L-glutamate [RHEA:14329]
  4-(phosphooxy)-L-threonine + 2-oxoglutarate = (R)-3-hydroxy-2-oxo-4-phosphooxybutanoate + L-glutamate [RHEA:16573]

Pathway: L-serine biosynthesis (amino-acid biosynthesis) in Pajaroellobacter abortibovis.
